MapMan bin: Secondary metabolism > phenolics > flavonoid biosynthesis > flavones
Species: Oryza alta
Database: MapMan bin assignment (PLAZA 5.0)
Identifier: 9.2.2.4
Parent bin: Secondary metabolism > phenolics > flavonoid biosynthesis
Child terms with annotated genes: Secondary metabolism > phenolics > flavonoid biosynthesis > flavones > type-I flavone synthase (3)

Secondary metabolism > phenolics > flavonoid biosynthesis > flavones > type-I flavone synthase (3):
- GWHGAZTO031070
- GWHGAZTO000223
- GWHGAZTO009569
